Pathway: Glycosphingolipid biosynthesis - globo and isoglobo series - Orcinus orca (killer whale)
KEGG pathway oor00603
Organism: Orcinus orca (killer whale) (Eukaryotes > Animals > Mammals > Artiodactyla)
The steps and any description are KEGG's general ones. This genome's genes are matched to them by orthology.
Class: Metabolism > Glycan biosynthesis and metabolism

Glycosphingolipid biosynthesis, globo-series, LacCer => Gb4Cer (module M00068, complete in this genome):
Step 1: Lactosylceramide => Globotriaosylceramide. UDP-D-galactose + Lactosylceramide <=> UDP + Globotriaosylceramide (R05960, EC 2.4.1.228). Catalysed by lactosylceramide 4-alpha-galactosyltransferase: A4GALT (101275372).
Step 2: Globotriaosylceramide => Globoside. UDP-N-acetyl-D-galactosamine + Globotriaosylceramide <=> UDP + Globoside (R05962, EC 2.4.1.79). Catalysed by galactosylgalactosylglucosylceramide beta-D-acetylgalactosaminyltransferase: B3GALNT1 (101281290).

Further reactions:
  Lactosylceramide => iGb3-Cer. UDP-D-galactose + Lactosylceramide <=> UDP + iGb3-Cer (R11320, EC 2.4.1.87). Catalysed by alpha-1,3-galactosyltransferase 2: A3GALT2 (101279702).
  iGb3-Cer => iGb4-Cer. UDP-N-acetyl-D-galactosamine + iGb3-Cer <=> UDP + iGb4-Cer (R11321, EC 2.4.1.79). Catalysed by galactosylgalactosylglucosylceramide beta-D-acetylgalactosaminyltransferase: B3GALNT1.
  iGb4-Cer => (Gal)2 (GalNAc)2 (Glc)1 (Cer)1. UDP-N-acetyl-D-galactosamine + iGb4-Cer <=> UDP + G02977 (R11322, EC 2.4.1.88). Catalysed by globoside alpha-N-acetylgalactosaminyltransferase: 105747968, 125960274, 125964891.
  Globotriaosylceramide => Lactosylceramide. H2O + Globotriaosylceramide <=> D-Galactose + Lactosylceramide (R05961, EC 3.2.1.22). Catalysed by alpha-galactosidase: GLA (101282030).
  Globoside => Globotriaosylceramide. H2O + Globoside <=> N-Acetyl-D-galactosamine + Globotriaosylceramide (R05963, EC 3.2.1.52). Catalysed by hexosaminidase: HEXB (101274836), HEXA (101277697).
  Globoside => Galactosylgloboside. UDP-D-galactose + Globoside <=> UDP + Galactosylgloboside (R05964, EC 2.4.1.-). Catalysed by beta-1,3-galactosyltransferase 5: B3GALT5 (125960259).
  (Gal)4 (GalNAc)1 (Glc)1 (GlcNAc)1 (Cer)1 => (Gal)4 (GalNAc)1 (Glc)1 (GlcNAc)1 (LFuc)1 (Cer)1. GDP-L-fucose + G00103 <=> GDP + G00104 (R05904, EC 2.4.1.152). Catalysed by 4-galactosyl-N-acetylglucosaminide 3-alpha-L-fucosyltransferase: FUT9 (101282525).
  Galactosylgloboside => Monosialylgalactosylgloboside. CMP-N-acetylneuraminate + Galactosylgloboside <=> CMP + Monosialylgalactosylgloboside (R05967, EC 2.4.3.2). Catalysed by beta-galactoside alpha-2,3-sialyltransferase (sialyltransferase 4A): ST3GAL1 (101270756); beta-galactoside alpha-2,3-sialyltransferase (sialyltransferase 4B): ST3GAL2 (101280148).
  Monosialylgalactosylgloboside => V3(NeuAc)2-Gb5Cer. Monosialylgalactosylgloboside + CMP-N-acetylneuraminate <=> V3(NeuAc)2-Gb5Cer + CMP (R13175, EC 2.4.3.8). Catalysed by alpha-N-acetylneuraminate alpha-2,8-sialyltransferase (sialyltransferase 8A): ST8SIA1 (101285691).
  Galactosylgloboside => Globo-H. GDP-L-fucose + Galactosylgloboside <=> GDP + Globo-H (R05968, EC 2.4.1.69). Catalysed by galactoside 2-L-fucosyltransferase 1/2: FUT2 (101289561).
  Globoside => Forssman antigen. UDP-N-acetyl-D-galactosamine + Globoside <=> UDP + Forssman antigen (R05965, EC 2.4.1.88). Catalysed by globoside alpha-N-acetylgalactosaminyltransferase: 105747968, 125960274, 125964891.
  Forssman antigen => Globoside. H2O + Forssman antigen <=> N-Acetyl-D-galactosamine + Globoside (R05966, EC 3.2.1.49). Catalysed by alpha-N-acetylgalactosaminidase: NAGA (101272207).
  Globoside => IV4-alpha-Gal-Gb4Cer. UDP-D-galactose + Globoside <=> UDP + IV4-alpha-Gal-Gb4Cer (R11376, EC 2.4.1.228). Catalysed by lactosylceramide 4-alpha-galactosyltransferase: A4GALT.
  IV4-alpha-Gal-Gb4Cer => NORint. UDP-N-acetyl-D-galactosamine + IV4-alpha-Gal-Gb4Cer <=> UDP + NORint (R11379, EC 2.4.1.79). Catalysed by galactosylgalactosylglucosylceramide beta-D-acetylgalactosaminyltransferase: B3GALNT1.
  NORint => NOR2 antigen. UDP-D-galactose + NORint <=> UDP + NOR2 antigen (R11377, EC 2.4.1.228). Catalysed by lactosylceramide 4-alpha-galactosyltransferase: A4GALT.

Compounds on the reference map, across all species:
Lactosylceramide; Globotriaosylceramide; Globoside; Forssman antigen; IV3GalNAcb-Gb4Cer; Galactosylgloboside; Monosialylgalactosylgloboside; Globo-H; V3(NeuAc)2-Gb5Cer; (Gal)3 (GalNAc)1 (Glc)1 (Neu5Ac)2 (Cer)1; (Gal)3 (GalNAc)1 (Glc)1 (GlcNAc)1 (Cer)1; (Gal)4 (GalNAc)1 (Glc)1 (GlcNAc)1 (Cer)1; (Gal)4 (GalNAc)1 (Glc)1 (GlcNAc)1 (LFuc)1 (Cer)1; GalGb3Cer; (Gal)4 (Glc)1 (Cer)1; (Gal)5 (Glc)1 (Cer)1; Disialosylglobopentaosylceramide; iGb4-Cer; iGb3-Cer; Globo-A; (Gal)2 (GalNAc)2 (Glc)1 (Cer)1; IV4-alpha-Gal-Gb4Cer; NORint; NOR2 antigen; Globo-B

Modules complete in this genome:
  Glycosphingolipid biosynthesis, globo-series, LacCer => Gb4Cer (M00068)

Related pathways:
  Sphingolipid metabolism
